S-adenosyl-L-methionine biosynthesis in Corynebacterium uterequi

Class: Amino-acid biosynthesis. Proteins placed by automatic annotation (unreviewed entries).

Sub-pathway: S-adenosyl-L-methionine from L-methionine
Step 1 of 1: methionine adenosyltransferase (EC 2.5.1.6). Genes: metK (CUTER_05915, A0A0G3HD25)
  L-methionine + ATP + H2O = S-adenosyl-L-methionine + phosphate + diphosphate [RHEA:21080]
